Organism: Spirodela polyrhiza
Source: MapMan bin assignment (MapMan store resource 545)

Genes assigned to this bin (4):
spipo6g0054200, spipo27g0002900, spipo29g0007000, spipo29g0007100

MapMan bin: Solute transport > channels > MIP family > small basic intrinsic protein (SIP)
Identifier: 24.3.1.4
Parent bin: Solute transport > channels > MIP family
